Pyruvate fermentation to lactate in Theobroma cacao

Class: Fermentation. Proteins placed by automatic annotation (unreviewed entries).

Sub-pathway: (S)-lactate from pyruvate
Step 1 of 1: L-lactate dehydrogenase (EC 1.1.1.27). Genes: TCM_015995 (A0A061GBE3)
  (S)-lactate + NAD(+) = pyruvate + NADH + H(+) [RHEA:23444]
